Hydrogen sulfide biosynthesis in Mycolicibacterium tusciae

Class: Sulfur metabolism. Proteins placed by automatic annotation (unreviewed entries).

Sub-pathway: sulfite from sulfate
Step 1 of 3: sulfate adenylyltransferase (EC 2.7.7.4). Genes: cysD (BST47_03355, A0A1X0JZE8)
  sulfate + ATP + H(+) = adenosine 5'-phosphosulfate + diphosphate [RHEA:18133]
Step 1 of 3: sulfate adenylyltransferase (EC 2.7.7.4); adenylyl-sulfate kinase (EC 2.7.1.25). Genes: cysN (BST47_03350, A0A1X0JZ72)
  sulfate + ATP + H(+) = adenosine 5'-phosphosulfate + diphosphate [RHEA:18133]
  adenosine 5'-phosphosulfate + ATP = 3'-phosphoadenylyl sulfate + ADP + H(+) [RHEA:24152]
